Tricarboxylic acid cycle in Dethiosulfovibrio peptidovorans DSM 11002

Class: Carbohydrate metabolism. Proteins placed by automatic annotation (unreviewed entries).

Sub-pathway: (S)-malate from fumarate
Step 1 of 1: fumarate hydratase (EC 4.2.1.2). Genes: fumC (Dpep_0931, D2Z660)
  (S)-malate = fumarate + H2O [RHEA:12460]
